Organism: Physcomitrium patens
Source: MapMan bin assignment (MapMan store resource 542)

Genes assigned to this bin (1):
- q6yxm3|rk33_phypa

MapMan bin: Protein biosynthesis > organelle machinery > plastidial ribosome biogenesis > large ribosomal subunit proteome > component bL33c
Identifier: 17.6.2.2.28
Parent bin: Protein biosynthesis > organelle machinery > plastidial ribosome biogenesis > large ribosomal subunit proteome
